Clusters of the STRING functional association network
Organism: Weissella confusa

Carboxypeptidase activity: KRN22299.1, KRN24255.1, KRN22549.1, KRN22552.1, KRN22427.1
Phospholipid metabolism, and MobA-like NTP transferase domain: plsX, gpsA, GalU, KRN23203.1, plsY, KRN22448.1
Mixed, incl. Nicotinamide nucleotide metabolic process, and Nitrogen utilization: KRN24627.1, nnrD, KRN24283.1, KRN24368.1, KRN24369.1, rlmH, KRN24389.1, KRN24422.1, KRN23618.1, KRN23619.1, tmcAL, KRN23625.1, rsfS, KRN23627.1, nadD, yhbY, KRN23630.1, KRN23631.1, KRN23633.1, ppnK, KRN22627.1, nadE
Mixed, incl. NAD biosynthetic process, and Ribosome assembly: KRN23618.1, KRN23619.1, tmcAL, KRN23625.1, rsfS, KRN23627.1, nadD, yhbY, KRN23630.1, KRN23631.1, KRN23633.1
NAD biosynthetic process, and Ribosome assembly: rsfS, KRN23627.1, nadD, yhbY, KRN23630.1
Nicotinamide nucleotide biosynthetic process, and Nitrogen utilization: KRN24283.1, KRN24368.1, KRN24369.1, KRN24422.1, ppnK, KRN22627.1, nadE
Mixed, incl. Chromosome segregation, and Exonuclease: smc, KRN23599.1, KRN23600.1, RecN, argR2, KRN23603.1, KRN23604.1, xseB, xseA, KRN23608.1, KRN23609.1, KRN23613.1, KRN23614.1, KRN23157.1, KRN23158.1, sbcD, KRN23161.1, hup, der, cmk, KRN23171.1, KRN23172.1, KRN23173.1, rluB, scpB, scpA, KRN23177.1, xerD, KRN23179.1, KRN23180.1
Mixed, incl. Chromosome segregation, and Exonuclease: smc, KRN23157.1, KRN23158.1, sbcD, KRN23161.1, hup, der, cmk, KRN23171.1, KRN23172.1, KRN23173.1, rluB, scpB, scpA, KRN23177.1, xerD, KRN23179.1, KRN23180.1
Mixed, incl. Chromosome partition, and RNA-binding S4 domain: smc, der, cmk, KRN23173.1, rluB, scpB, scpA, KRN23177.1, xerD, KRN23179.1, KRN23180.1
Mixed, incl. Chromosome partition, and RNA-binding S4 domain: smc, der, cmk, rluB, scpB, scpA
Mixed, incl. DNA condensation, and AAA domain: KRN23157.1, KRN23158.1, sbcD, KRN23161.1, hup
Mixed, incl. DNA catabolic process, and Host cell: KRN23599.1, KRN23600.1, RecN, argR2, KRN23603.1, KRN23604.1, xseB, xseA, KRN23608.1, KRN23609.1
DNA catabolic process, and Host cell: RecN, KRN23603.1, KRN23604.1, xseB, xseA
Mixed, incl. Fatty acid metabolism, and Lipoteichoic acid metabolic process: KRN24637.1, KRN22309.1, AccC, accD, KRN22312.1, KRN22330.1, KRN22352.1, KRN22356.1, KRN22102.1, KRN22103.1, KRN22104.1, KRN22105.1, KRN22106.1, KRN22107.1, KRN22108.1, dltC, KRN22110.1, KRN22112.1, KRN22133.1, prsA, KRN22152.1, fabZ, KRN22154.1, fabH, acpP, KRN22157.1, KRN22158.1, KRN22159.1, FabF, AccB, fabZ-2, AccC-2, accD-2, KRN22165.1, KRN22168.1, KRN22169.1, KRN22170.1, htpX, KRN22172.1, KRN22173.1, KRN21787.1, KRN21788.1, KRN21789.1, PgsA, KRN21791.1, KRN21793.1, KRN24327.1, KRN24328.1, mprF, KRN24330.1, KRN21588.1, KRN21589.1, KRN21590.1, KRN23996.1, KRN23431.1, fabH-2, KRN22550.1, serS, KRN22559.1, KRN22633.1
Fatty acid metabolism, and KR domain: KRN22309.1, AccC, accD, KRN22312.1, KRN22330.1, KRN22352.1, KRN22356.1, KRN22133.1, prsA, KRN22152.1, fabZ, KRN22154.1, fabH, acpP, KRN22157.1, KRN22158.1, KRN22159.1, FabF, AccB, fabZ-2, AccC-2, accD-2, KRN22165.1, KRN22168.1, KRN22169.1, KRN22170.1, htpX, KRN22172.1, KRN22173.1, KRN23431.1, fabH-2, KRN22633.1
Fatty acid metabolism, and KR domain: KRN22309.1, AccC, accD, KRN22312.1, KRN22330.1, KRN22352.1, KRN22356.1, KRN22133.1, prsA, KRN22152.1, fabZ, KRN22154.1, fabH, acpP, KRN22157.1, KRN22158.1, KRN22159.1, FabF, AccB, fabZ-2, AccC-2, accD-2, KRN22165.1, KRN23431.1, fabH-2, KRN22633.1
Fatty acid metabolism: KRN22309.1, AccC, accD, KRN22312.1, KRN22352.1, fabZ, fabH, acpP, KRN22157.1, KRN22158.1, KRN22159.1, FabF, AccB, fabZ-2, AccC-2, accD-2, KRN22165.1, fabH-2
Fatty acid synthase activity: fabZ, fabH, KRN22158.1, KRN22159.1, FabF
CoA carboxylase activity: KRN22309.1, AccC, accD, KRN22312.1, AccB, AccC-2, accD-2, KRN22165.1
KR domain: KRN22330.1, KRN22356.1, KRN22133.1, KRN23431.1, KRN22633.1
Mixed, incl. TRAM domain, and Peptidoglycan turnover: KRN22168.1, KRN22169.1, KRN22170.1, htpX, KRN22172.1, KRN22173.1
Mixed, incl. Lipoteichoic acid metabolic process, and Peptidase M16 inactive domain: KRN24637.1, KRN22102.1, KRN22103.1, KRN22104.1, KRN22105.1, KRN22106.1, KRN22107.1, KRN22108.1, dltC, KRN22110.1, KRN22112.1, KRN21787.1, KRN21788.1, KRN21789.1, PgsA, KRN21791.1, KRN21793.1, KRN24327.1, KRN24328.1, mprF, KRN24330.1, KRN21588.1, KRN21589.1, KRN21590.1, KRN23996.1, KRN22550.1, serS, KRN22559.1
Mixed, incl. Peptidase M16 inactive domain, and Deoxynucleoside kinase activity: KRN24637.1, KRN21787.1, KRN21788.1, KRN21789.1, PgsA, KRN21791.1, KRN21793.1, KRN23996.1, KRN22550.1, serS, KRN22559.1
Peptidase M16 inactive domain, and Thymidylate kinase: KRN24637.1, KRN21787.1, KRN21788.1, KRN23996.1, KRN22559.1
Lipoteichoic acid metabolic process, and Import across plasma membrane: KRN22102.1, KRN22103.1, KRN22104.1, KRN22105.1, KRN22106.1, KRN22107.1, KRN22108.1, dltC, KRN22110.1, KRN22112.1
Lipoteichoic acid metabolic process: KRN22107.1, KRN22108.1, dltC, KRN22110.1, KRN22112.1
Import across plasma membrane, and Phosphoglycerate mutase family: KRN22102.1, KRN22103.1, KRN22104.1, KRN22105.1, KRN22106.1
Microbial metabolism in diverse environments, and Acetolactate synthase complex: Gnd, KRN24587.1, KRN24592.1, zwf, prs, KRN24634.1, rbsK, KRN24648.1, gpmA, KRN22358.1, Gap, pgk, rpiA, KRN22167.1, KRN22078.1, KRN24200.1, KRN24210.1, rpiA-2, KRN24333.1, KRN24374.1, KRN23937.1, KRN24026.1, ackA_1, Pyk, Fba, budA, AlsS, ldh, KRN23389.1, KRN23390.1, KRN23391.1, KRN23392.1, KRN23393.1, hxlB, KRN23423.1, KRN23433.1, pgi, KRN23492.1, eno, Pta, SpxB, KRN23138.1, ackA_2, KRN23160.1, KRN22747.1, KRN22789.1, KRN22882.1, SpxB-2, ldhD, rbsK-2, KRN22465.1, KRN22490.1
Pyruvate metabolism, and Glycolytic process: KRN24592.1, KRN24634.1, gpmA, KRN22358.1, Gap, pgk, KRN22078.1, KRN24200.1, KRN24210.1, KRN24333.1, KRN24374.1, ackA_1, Pyk, Fba, budA, AlsS, ldh, KRN23423.1, KRN23433.1, pgi, KRN23492.1, eno, Pta, SpxB, KRN23138.1, ackA_2, KRN23160.1, KRN22747.1, KRN22789.1, KRN22882.1, SpxB-2, ldhD
Pyruvate metabolism, and C5-Branched dibasic acid metabolism: KRN24592.1, KRN24634.1, KRN22358.1, KRN24200.1, KRN24333.1, ackA_1, budA, AlsS, ldh, KRN23423.1, KRN23433.1, Pta, SpxB, KRN23138.1, ackA_2, KRN23160.1, KRN22747.1, KRN22789.1, SpxB-2, ldhD
Pyruvate metabolism: KRN22358.1, budA, AlsS, ldh, KRN23423.1, KRN23433.1, SpxB, KRN23160.1, KRN22789.1, SpxB-2, ldhD
Acetolactate synthase complex, and D-isomer specific 2-hydroxyacid dehydrogenase, NAD binding domain: KRN23423.1, SpxB, KRN22789.1, SpxB-2, ldhD
Taurine and hypotaurine metabolism, and Naphthalene degradation: KRN24592.1, KRN24200.1, KRN24333.1, ackA_1, Pta, ackA_2, KRN22747.1
rRNA-binding, and Elongation factor G C-terminus: fusA, rpsC, rpmC, rpsQ, rplN, rplX, rplR, rpsE, rpmJ, rplJ
Glycolysis, and Aldehyde-lyase activity: gpmA, Gap, pgk, KRN22078.1, KRN24210.1, KRN24374.1, Pyk, Fba, pgi, KRN23492.1, eno, KRN22882.1
Glycolysis: Gap, pgk, Pyk, pgi, KRN23492.1, eno
Pentose phosphate pathway: Gnd, KRN24587.1, zwf, prs, rbsK, KRN24648.1, rpiA, KRN22167.1, rpiA-2, KRN23937.1, KRN24026.1, KRN23389.1, KRN23390.1, KRN23391.1, KRN23392.1, KRN23393.1, hxlB, rbsK-2, KRN22465.1, KRN22490.1
Pentose phosphate pathway: Gnd, KRN24587.1, zwf, prs, rbsK, KRN24648.1, rpiA, KRN22167.1, rpiA-2, KRN23937.1, KRN24026.1, rbsK-2, KRN22465.1
Pentose phosphate pathway: prs, rbsK, KRN24648.1, rpiA, KRN22167.1, rbsK-2, KRN22465.1
NADPH regeneration: Gnd, KRN24587.1, zwf, rpiA-2, KRN23937.1, KRN24026.1
